Pathway: Homologous recombination - Pseudomonas synxantha LBUM223
KEGG pathway pfb03440
Organism: Pseudomonas synxantha LBUM223 (Prokaryotes > Bacteria > other Gammaproteobacteria > Pseudomonas)
Derived from the reference map by orthology, which does not show that the pathway is active here.
Class: Genetic Information Processing > Replication and repair

Genes
VO64_1872: Single-stranded-DNA-specific exonuclease RecJ [K07462; EC 3.1.-.-]
VO64_2381: Single-stranded DNA-binding protein [K03111]
VO64_3050: DNA recombination and repair protein RecF [K03629]
VO64_4189: DNA recombination and repair protein RecO [K03584]
VO64_4966: Recombination protein RecR [K06187]
VO64_4356: RecA protein [K03553]
VO64_3128: DNA polymerase I [K02335; EC 2.7.7.7]
VO64_1767: Holliday junction DNA helicase RuvA [K03550]
VO64_1766: Holliday junction DNA helicase RuvB [K03551; EC 5.6.2.4]
VO64_1768: Crossover junction endodeoxyribonuclease RuvC [K01159; EC 3.1.21.10]
VO64_2892: ATP-dependent DNA helicase RecG [K03655; EC 5.6.2.4]
VO64_2054: Exodeoxyribonuclease V beta chain [K03582; EC 3.1.11.5]
VO64_2055: Exodeoxyribonuclease V gamma chain [K03583; EC 3.1.11.5]
VO64_2053: Exodeoxyribonuclease V alpha chain [K03581; EC 3.1.11.5]
VO64_4444: DNA polymerase III alpha subunit [K02337; EC 2.7.7.7]
VO64_3049: DNA polymerase III beta subunit [K02338; EC 2.7.7.7]
VO64_4963: DNA polymerase III subunits gamma and tau [K02343; EC 2.7.7.7]
VO64_2278: DNA polymerase III delta subunit [K02340; EC 2.7.7.7]
VO64_1545: DNA polymerase III delta prime subunit [K02341; EC 2.7.7.7]
VO64_2220: DNA polymerase III alpha subunit [K02342; EC 2.7.7.7]
VO64_2514: DNA polymerase III epsilon subunit [K02342; EC 2.7.7.7]
VO64_5735: DNA polymerase III epsilon subunit [K02342; EC 2.7.7.7]
VO64_4180: DNA polymerase III chi subunit [K02339; EC 2.7.7.7]
VO64_3479: Helicase PriA essential for oriC/DnaA-independent DNA replication [K04066; EC 5.6.2.4]
